# Amino acid metabolism > degradation > gamma-aminobutyrate (GABA) > succinate formation

Organism: Galdieria sulphuraria
Source: MapMan bin assignment (Mercator4 X4, Ensembl Plants 39)

Amino acid metabolism > degradation > gamma-aminobutyrate (GABA) > succinate formation > NAD-dependent succinic semialdehyde dehydrogenase (2):
Gasu_47430, Gasu_64650

Identifier: 4.2.2.2
Parent bin: Amino acid metabolism > degradation > gamma-aminobutyrate (GABA)
Child terms with annotated genes: Amino acid metabolism > degradation > gamma-aminobutyrate (GABA) > succinate formation > NAD-dependent succinic semialdehyde dehydrogenase (2)
